Tetrahydrofolate interconversion in Tepidibacillus fermentans

Class: One-carbon metabolism. Proteins placed by automatic annotation (unreviewed entries).

Member: glycine hydroxymethyltransferase (EC 2.1.2.1). Genes: glyA (EDD72_13114, A0A4V2URN6)
  (6R)-5,10-methylene-5,6,7,8-tetrahydrofolate + glycine + H2O = (6S)-5,6,7,8-tetrahydrofolate + L-serine [RHEA:15481]
Member: methylenetetrahydrofolate reductase (NADH) (EC 1.5.1.54); methylenetetrahydrofolate reductase [NAD(P)H] (EC 1.5.1.20). Genes: EDD72_11040 (A0A4R3KFE4)
  (6S)-5-methyl-5,6,7,8-tetrahydrofolate + NAD(+) = (6R)-5,10-methylene-5,6,7,8-tetrahydrofolate + NADH + H(+) [RHEA:19821]
Member: formate--tetrahydrofolate ligase (EC 6.3.4.3). Genes: fhs (EDD72_11814, A0A4R3KB05)
  (6S)-5,6,7,8-tetrahydrofolate + formate + ATP = (6R)-10-formyltetrahydrofolate + ADP + phosphate [RHEA:20221]
Member: methenyltetrahydrofolate cyclohydrolase (EC 3.5.4.9); methylenetetrahydrofolate dehydrogenase (NADP(+)) (EC 1.5.1.5). Genes: folD (EDD72_10278, A0A4R3KM80)
  (6R)-5,10-methenyltetrahydrofolate + H2O = (6R)-10-formyltetrahydrofolate + H(+) [RHEA:23700]
  (6R)-5,10-methylene-5,6,7,8-tetrahydrofolate + NADP(+) = (6R)-5,10-methenyltetrahydrofolate + NADPH [RHEA:22812]
